Organism: Streptomyces broussonetiae. Proteins placed by automatic annotation (unreviewed entries).

Sub-pathway: isopentenyl diphosphate from 1-deoxy-D-xylulose 5-phosphate
Step 1 of 6: 1-deoxy-D-xylulose-5-phosphate reductoisomerase (EC 1.1.1.267). Genes: dxr (GQF42_31075, A0A6I6N6R1), dxr (GQF42_24245, A0A6I6NCH7)
  2-C-methyl-D-erythritol 4-phosphate + NADP(+) = 1-deoxy-D-xylulose 5-phosphate + NADPH + H(+) [RHEA:13717]
Step 2 of 6: 2-C-methyl-D-erythritol 4-phosphate cytidylyltransferase (EC 2.7.7.60). Genes: ispD (GQF42_21155, A0A6I6N654), ispD (GQF42_16330, A0A6I6N879)
  2-C-methyl-D-erythritol 4-phosphate + CTP + H(+) = 4-CDP-2-C-methyl-D-erythritol + diphosphate [RHEA:13429]
Step 3 of 6: 4-(cytidine 5'-diphospho)-2-C-methyl-D-erythritol kinase (EC 2.7.1.148). Genes: ispE (GQF42_19495, A0A6I6NA30)
  4-CDP-2-C-methyl-D-erythritol + ATP = 4-CDP-2-C-methyl-D-erythritol 2-phosphate + ADP + H(+) [RHEA:18437]
Step 4 of 6: 2-C-methyl-D-erythritol 2,4-cyclodiphosphate synthase (EC 4.6.1.12). Genes: ispF (GQF42_21150, A0A6I6N4D1)
  4-CDP-2-C-methyl-D-erythritol 2-phosphate = 2-C-methyl-D-erythritol 2,4-cyclic diphosphate + CMP [RHEA:23864]
Step 5 of 6: (E)-4-hydroxy-3-methylbut-2-enyl-diphosphate synthase (flavodoxin) (EC 1.17.7.3). Genes: ispG (GQF42_07540, A0A6I6N4B4), ispG (GQF42_31085, A0A6I6NFZ7), ispG (GQF42_37645, A0A6I6NJ28)
  (2E)-4-hydroxy-3-methylbut-2-enyl diphosphate + oxidized [flavodoxin] + H2O + 2 H(+) = 2-C-methyl-D-erythritol 2,4-cyclic diphosphate + reduced [flavodoxin] [RHEA:43604]
Step 6 of 6: 4-hydroxy-3-methylbut-2-enyl diphosphate reductase (EC 1.17.7.4). Genes: ispH (GQF42_07535, A0A6I6NEY2)
  isopentenyl diphosphate + 2 oxidized [2Fe-2S]-[ferredoxin] + H2O = (2E)-4-hydroxy-3-methylbut-2-enyl diphosphate + 2 reduced [2Fe-2S]-[ferredoxin] + 2 H(+) [RHEA:24488]
  dimethylallyl diphosphate + 2 oxidized [2Fe-2S]-[ferredoxin] + H2O = (2E)-4-hydroxy-3-methylbut-2-enyl diphosphate + 2 reduced [2Fe-2S]-[ferredoxin] + 2 H(+) [RHEA:24825]
Step 6 of 6: 4-hydroxy-3-methylbut-2-enyl diphosphate reductase (EC 1.17.7.4). Genes: ispH (GQF42_27740, A0A6I6NE75)
  dimethylallyl diphosphate + 2 oxidized [2Fe-2S]-[ferredoxin] + H2O = (2E)-4-hydroxy-3-methylbut-2-enyl diphosphate + 2 reduced [2Fe-2S]-[ferredoxin] + 2 H(+) [RHEA:24825]
  isopentenyl diphosphate + 2 oxidized [2Fe-2S]-[ferredoxin] + H2O = (2E)-4-hydroxy-3-methylbut-2-enyl diphosphate + 2 reduced [2Fe-2S]-[ferredoxin] + 2 H(+) [RHEA:24488]

Pathway: isopentenyl diphosphate biosynthesis via DXP pathway (isoprenoid biosynthesis) in Streptomyces broussonetiae.
